Vancomycin resistance - Shewanella litorisediminis
KEGG pathway slit01502
Organism: Shewanella litorisediminis (Prokaryotes > Bacteria > other Gammaproteobacteria > Shewanella)
Genes are placed on KEGG's reference pathway by orthology. The organism may not use every step.
Class: Human Diseases > Drug resistance: antimicrobial

Vancomycin (VCM) is a glycopeptide antibiotic agent that inhibits the synthesis of peptidolgycan in the production of bacterial cell walls. It is active in most Gram-positive bacteria and acts by binding to the D-Ala-D-Ala C-terminus of pentapeptide, thus blocking the addition of subunits to the peptidoglycan backbone. The resistance to VCM was first described among enterococci in the late 1980s in Europe. Subsequently, vancomycin-resistant enteococci (VRE) have been observed in many countries. The genes encoding resistance are carried on plasmids that can tranfer themselves from cell to cell and on tranponsons that can jump from plamids to the chromosome. Up to now, at least six resistance operon types are characterized, namely VanA, VanB, VanC, VanD, VanE and VanG. The VanA and VanB operons are detected on plasmids or in the chromosome, whereas the rest are found in the chromosome. In addition, Streptomyces, which is non-pathogenic, non-glycopeptide-producing actinomycete, also shows high-level resistance to VCM. In Streptomyces, novel genes (vanK and vanJ) are characterized with no counterparts found in the resistance clusters of pathogenic bacteria. The expression of vancomycin resistance pathway is induced by the VanS-VanR two component system, and D-Ala-D-Lac or D-Ala-D-Ser dipsipeptides are formed in place of D-Ala-D-Ala dipeptide. Thus, VCM cannot bind to pentadepsipeptide[D-Lac] or pentadepsipeptide[D-Ser]. The D-Ala-D-Lac variation shows high levels of resistance to VCM, especially in VanA type, wheras the D-Ala-D-Ser variation shows low levels of resistance. The modified pepidoglycan can interact with cross-linking enzymes (PBPs), thus cell wall is successfully formed.

Genes
JQC75_09735: D-alanine--D-alanine ligase [K01921; EC 6.3.2.4]
alr (JQC75_15720): alanine racemase [K01775; EC 5.1.1.1]
murF (JQC75_01650): UDP-N-acetylmuramoyl-tripeptide--D-alanyl-D-alanine ligase [K01929; EC 6.3.2.10]
mraY (JQC75_01655): phospho-N-acetylmuramoyl-pentapeptide-transferase [K01000; EC 2.7.8.13]
murG (JQC75_01670): undecaprenyldiphospho-muramoylpentapeptide beta-N-acetylglucosaminyltransferase [K02563; EC 2.4.1.227]
